MapMan bin: Chromatin organisation > nucleosome remodeling > INO80 chromatin remodeling complex > component ARP8
Species: Salvia bowleyana
Database: MapMan bin assignment (PLAZA 5.0)
Identifier: 12.4.3.3
Parent bin: Chromatin organisation > nucleosome remodeling > INO80 chromatin remodeling complex

Genes assigned to this bin (1):
- SalBow8G1092
